Organism: Pygocentrus nattereri. Proteins placed by automatic annotation (unreviewed entries).

Member: trimethyllysine dioxygenase (EC 1.14.11.8). Genes: TMLHE (A0A3B4DQD9)
  N(6),N(6),N(6)-trimethyl-L-lysine + 2-oxoglutarate + O2 = (3S)-3-hydroxy-N(6),N(6),N(6)-trimethyl-L-lysine + succinate + CO2 [RHEA:14181]
Member: gamma-butyrobetaine dioxygenase (EC 1.14.11.1). Genes: BBOX1 (A0A3B4C9W6)
  4-(trimethylamino)butanoate + 2-oxoglutarate + O2 = carnitine + succinate + CO2 [RHEA:24028]

Pathway: carnitine biosynthesis (amine and polyamine biosynthesis) in Pygocentrus nattereri.
